Phytoene biosynthesis in Rhodoglobus vestalii

Class: Carotenoid biosynthesis. Proteins placed by automatic annotation (unreviewed entries).

Other members. Genes: FB472_1718 (A0A8H2PU53)
